AGORA2 Vibrio rotiferianus DAT722: Phenylalanine metabolism
Organism: Vibrio rotiferianus DAT722
13 reactions and 15 genes.

1. 3-deoxy-D-arabino-heptulosonate 7-phosphate synthetase (DDPA), EC 4.1.2.15
   D-Erythrose 4-phosphate + H2O + Phosphoenolpyruvate => 2-Dehydro-3-deoxy-D-arabino-heptonate 7-phosphate + phosphate  (cytosol)
   Genes: unknown gene and (Vibrio_rotiferianus_DAT722__.RAST.CDS.793 or Vibrio_rotiferianus_DAT722__.RAST.CDS.4161 or Vibrio_rotiferianus_DAT722__.RAST.CDS.3249) and unknown gene

2. 3-dehydroquinate synthase (DHQS), EC 4.2.3.4
   2-Dehydro-3-deoxy-D-arabino-heptonate 7-phosphate => 3-Dehydroquinate + phosphate  (cytosol)
   Genes: Vibrio_rotiferianus_DAT722__.RAST.CDS.4992

3. 3-dehydroquinate dehydratase, irreversible (DHQTi), EC 4.2.1.10
   3-Dehydroquinate => 3-Dehydroshikimate + H2O  (cytosol)
   Genes: Vibrio_rotiferianus_DAT722__.RAST.CDS.4884

4. shikimate dehydrogenase (SHK3Dr), EC 1.1.1.25
   3-Dehydroshikimate + H+ + NADPH <=> NADP+ + Shikimate  (cytosol)
   Genes: Vibrio_rotiferianus_DAT722__.RAST.CDS.4628

5. shikimate kinase (SHKK), EC 2.7.1.71
   ATP + Shikimate => ADP + H+ + Shikimate 5-phosphate  (cytosol)
   Genes: Vibrio_rotiferianus_DAT722__.RAST.CDS.4993

6. 3-phosphoshikimate 1-carboxyvinyltransferase (PSCVT), EC 2.5.1.19
   Phosphoenolpyruvate + Shikimate 5-phosphate <=> 5-O-(1-Carboxyvinyl)-3-phosphoshikimate + phosphate  (cytosol)
   Genes: Vibrio_rotiferianus_DAT722__.RAST.CDS.3552

7. chorismate synthase (CHORS), EC 4.2.3.5
   5-O-(1-Carboxyvinyl)-3-phosphoshikimate => chorismate + phosphate  (cytosol)
   Genes: Vibrio_rotiferianus_DAT722__.RAST.CDS.2225

8. 2-oxopent-4-enoate hydratase (OP4ENH), EC 4.2.1.80
   H2O + 2-Oxopent-4-enoate => 4-Hydroxy-2-oxopentanoate  (cytosol)
   Genes: Vibrio_rotiferianus_DAT722__.RAST.CDS.810

9. L-Phenylalanine,tetrahydrobiopterin:oxygen oxidoreductase (PHE4MO), EC 1.14.16.1
   O2 + L-phenylalanine + 5,6,7,8-tetrahydrobiopterin => 6,7-dihydrobiopterin + H2O + L-tyrosine  (cytosol)
   Genes: Vibrio_rotiferianus_DAT722__.RAST.CDS.1491

10. Phenylalanine Transaminase (PHETA1), EC 2.6.1.1, 2.6.1.42, 2.6.1.5, 2.6.1.57, 2.6.1.58, 2.6.1.9
   2-Oxoglutarate + L-phenylalanine <=> L-glutamate + keto-phenylpyruvate  (cytosol)
   Genes: Vibrio_rotiferianus_DAT722__.RAST.CDS.2563 and unknown gene

11. Phenylpyruvate:Oxygen Oxidoreductase (Hydroxylating, Decarboxylating) (PPOR), EC 1.13.11.27
   O2 + keto-phenylpyruvate => 2-Hydroxyphenylacetate + CO2  (cytosol)
   Genes: Vibrio_rotiferianus_DAT722__.RAST.CDS.3427

12. L-Phenylalanine, Tetrahydrobiopterin:Oxygen Oxidoreductase (4-Hydroxylating) (PHETHPTOX2)
   O2 + L-phenylalanine + 5,6,7,8-tetrahydrobiopterin => 4a-hydroxytetrahydrobiopterin + L-tyrosine  (cytosol)
   Genes: Vibrio_rotiferianus_DAT722__.RAST.CDS.1491

13. prephenate dehydratase (PPNDH), EC 4.2.1.51
   H+ + Prephenate => CO2 + H2O + keto-phenylpyruvate  (cytosol)
   Genes: Vibrio_rotiferianus_DAT722__.RAST.CDS.4169 or Vibrio_rotiferianus_DAT722__.RAST.CDS.4663

Genes: Vibrio_rotiferianus_DAT722__.RAST.CDS.2225, Vibrio_rotiferianus_DAT722__.RAST.CDS.793, Vibrio_rotiferianus_DAT722__.RAST.CDS.4161, Vibrio_rotiferianus_DAT722__.RAST.CDS.3249, Vibrio_rotiferianus_DAT722__.RAST.CDS.4992, Vibrio_rotiferianus_DAT722__.RAST.CDS.4884, Vibrio_rotiferianus_DAT722__.RAST.CDS.810, Vibrio_rotiferianus_DAT722__.RAST.CDS.1491, Vibrio_rotiferianus_DAT722__.RAST.CDS.2563, Vibrio_rotiferianus_DAT722__.RAST.CDS.4169, Vibrio_rotiferianus_DAT722__.RAST.CDS.4663, Vibrio_rotiferianus_DAT722__.RAST.CDS.3427, Vibrio_rotiferianus_DAT722__.RAST.CDS.3552, Vibrio_rotiferianus_DAT722__.RAST.CDS.4628, Vibrio_rotiferianus_DAT722__.RAST.CDS.4993